Glycerolipid metabolism in Mytilus coruscus

Class: Lipid metabolism. Proteins placed by automatic annotation (unreviewed entries).

Member: diacylglycerol O-acyltransferase (EC 2.3.1.20); retinol O-fatty-acyltransferase (EC 2.3.1.76). Genes: MCOR_31123 (A0A6J8CND5)
  an acyl-CoA + a 1,2-diacyl-sn-glycerol = a triacyl-sn-glycerol + CoA [RHEA:10868]
  all-trans-retinol + hexadecanoyl-CoA = all-trans-retinyl hexadecanoate + CoA [RHEA:38175]
  1,2-di-(9Z-octadecenoyl)-sn-glycerol + (9Z)-octadecenoyl-CoA = 1,2,3-tri-(9Z-octadecenoyl)-glycerol + CoA [RHEA:38219]
  2-(9Z-octadecenoyl)-glycerol + (9Z)-octadecenoyl-CoA = 1,2-di-(9Z-octadecenoyl)-sn-glycerol + CoA [RHEA:37911]
  1-(9Z-octadecenoyl)-glycerol + (9Z)-octadecenoyl-CoA = 1,2-di-(9Z-octadecenoyl)-glycerol + CoA [RHEA:37915]
  1-O-(9Z-octadecyl)-3-(9Z-octadecenoyl)-glycerol + (9Z)-octadecenoyl-CoA = 1-O-(9Z-octadecenyl)-2,3-di-(9Z-octadecenoyl)glycerol + CoA [RHEA:55344]
  hexadecane-1,2-diol + 2 hexadecanoyl-CoA = 1,2-O,O-dihexadecanoyl-1,2-hexadecanediol + 2 CoA [RHEA:38211]
  hexadecane-1,2-diol + hexadecanoyl-CoA = 2-hydroxyhexadecyl hexadecanoate + CoA [RHEA:38171]
  13-cis-retinol + hexadecanoyl-CoA = 13-cis-retinyl hexadecanoate + CoA [RHEA:55296]
  all-trans-retinol + an acyl-CoA = an all-trans-retinyl ester + CoA [RHEA:11488]
  2-(9Z-octadecenoyl)-glycerol + hexadecanoyl-CoA = 1-hexadecanoyl-2-(9Z-octadecenoyl)-sn-glycerol + CoA [RHEA:38071]
  hexadecan-1-ol + hexadecanoyl-CoA = hexadecyl hexadecanoate + CoA [RHEA:38167]
  1,3-di-(9Z-octadecenoyl)-glycerol + (9Z)-octadecenoyl-CoA = 1,2,3-tri-(9Z-octadecenoyl)-glycerol + CoA [RHEA:38435]
  1-O-(9Z-octadecenyl)-glycerol + (9Z)-octadecenoyl-CoA = 1-O-(9Z-octadecyl)-3-(9Z-octadecenoyl)-glycerol + CoA [RHEA:55340]
  2,3-di-(9Z)-octadecenoyl-sn-glycerol + (9Z)-octadecenoyl-CoA = 1,2,3-tri-(9Z-octadecenoyl)-glycerol + CoA [RHEA:38439]
  1,2-di-(9Z-octadecenoyl)-sn-glycerol + hexadecanoyl-CoA = 1,2-di-(9Z)-octadecenoyl-3-hexadecanoyl-sn-glycerol + CoA [RHEA:38163]
  1,2-di-(9Z-octadecenoyl)-glycerol + (9Z)-octadecenoate + H(+) = 1,2,3-tri-(9Z-octadecenoyl)-glycerol + H2O [RHEA:38379]
  1-octadecanoyl-2-(5Z,8Z,11Z,14Z-eicosatetraenoyl)-sn-glycerol + (9Z)-octadecenoyl-CoA = 1-octadecanoyl-2-(5Z,8Z,11Z,14Z)-eicosatetraenoyl-3-(9Z)-octadecenoyl-sn-glycerol + CoA [RHEA:38307]
Member: retinol O-fatty-acyltransferase (EC 2.3.1.76); diacylglycerol O-acyltransferase (EC 2.3.1.20). Genes: MCOR_31123 (A0A6J8CKM6)
  hexadecane-1,2-diol + hexadecanoyl-CoA = 2-hydroxyhexadecyl hexadecanoate + CoA [RHEA:38171]
  1,2-di-(9Z-octadecenoyl)-glycerol + (9Z)-octadecenoate + H(+) = 1,2,3-tri-(9Z-octadecenoyl)-glycerol + H2O [RHEA:38379]
  hexadecane-1,2-diol + 2 hexadecanoyl-CoA = 1,2-O,O-dihexadecanoyl-1,2-hexadecanediol + 2 CoA [RHEA:38211]
  hexadecan-1-ol + hexadecanoyl-CoA = hexadecyl hexadecanoate + CoA [RHEA:38167]
  1,2-di-(9Z-octadecenoyl)-sn-glycerol + (9Z)-octadecenoyl-CoA = 1,2,3-tri-(9Z-octadecenoyl)-glycerol + CoA [RHEA:38219]
  2-(9Z-octadecenoyl)-glycerol + hexadecanoyl-CoA = 1-hexadecanoyl-2-(9Z-octadecenoyl)-sn-glycerol + CoA [RHEA:38071]
  all-trans-retinol + an acyl-CoA = an all-trans-retinyl ester + CoA [RHEA:11488]
  13-cis-retinol + hexadecanoyl-CoA = 13-cis-retinyl hexadecanoate + CoA [RHEA:55296]
  all-trans-retinol + hexadecanoyl-CoA = all-trans-retinyl hexadecanoate + CoA [RHEA:38175]
  1-O-(9Z-octadecyl)-3-(9Z-octadecenoyl)-glycerol + (9Z)-octadecenoyl-CoA = 1-O-(9Z-octadecenyl)-2,3-di-(9Z-octadecenoyl)glycerol + CoA [RHEA:55344]
  an acyl-CoA + a 1,2-diacyl-sn-glycerol = a triacyl-sn-glycerol + CoA [RHEA:10868]
  2-(9Z-octadecenoyl)-glycerol + (9Z)-octadecenoyl-CoA = 1,2-di-(9Z-octadecenoyl)-sn-glycerol + CoA [RHEA:37911]
  1-(9Z-octadecenoyl)-glycerol + (9Z)-octadecenoyl-CoA = 1,2-di-(9Z-octadecenoyl)-glycerol + CoA [RHEA:37915]
  1-O-(9Z-octadecenyl)-glycerol + (9Z)-octadecenoyl-CoA = 1-O-(9Z-octadecyl)-3-(9Z-octadecenoyl)-glycerol + CoA [RHEA:55340]
  1,3-di-(9Z-octadecenoyl)-glycerol + (9Z)-octadecenoyl-CoA = 1,2,3-tri-(9Z-octadecenoyl)-glycerol + CoA [RHEA:38435]
  1,2-di-(9Z-octadecenoyl)-sn-glycerol + hexadecanoyl-CoA = 1,2-di-(9Z)-octadecenoyl-3-hexadecanoyl-sn-glycerol + CoA [RHEA:38163]
  1-octadecanoyl-2-(5Z,8Z,11Z,14Z-eicosatetraenoyl)-sn-glycerol + (9Z)-octadecenoyl-CoA = 1-octadecanoyl-2-(5Z,8Z,11Z,14Z)-eicosatetraenoyl-3-(9Z)-octadecenoyl-sn-glycerol + CoA [RHEA:38307]
  2,3-di-(9Z)-octadecenoyl-sn-glycerol + (9Z)-octadecenoyl-CoA = 1,2,3-tri-(9Z-octadecenoyl)-glycerol + CoA [RHEA:38439]
Member: diacylglycerol kinase (ATP) (EC 2.7.1.107); ceramide kinase (EC 2.7.1.138); acylglycerol kinase (EC 2.7.1.94). Genes: MCOR_22773 (A0A6J8BXL1)
  1,2-di-(9Z-octadecenoyl)-sn-glycerol + ATP = 1,2-di-(9Z-octadecenoyl)-sn-glycero-3-phosphate + ADP + H(+) [RHEA:40327]
  a 1,2-diacyl-sn-glycerol + ATP = a 1,2-diacyl-sn-glycero-3-phosphate + ADP + H(+) [RHEA:10272]
  a 2-acylglycerol + ATP = a 2-acyl-sn-glycerol 3-phosphate + ADP + H(+) [RHEA:39847]
  1-(9Z-octadecenoyl)-sn-glycerol + ATP = 1-(9Z-octadecenoyl)-sn-glycero-3-phosphate + ADP + H(+) [RHEA:41079]
  an N-acylsphing-4-enine + ATP = an N-acylsphing-4-enine 1-phosphate + ADP + H(+) [RHEA:17929]
  a 1-acyl-sn-glycerol + ATP = a 1-acyl-sn-glycero-3-phosphate + ADP + H(+) [RHEA:33747]
  1-(5Z,8Z,11Z,14Z-eicosatetraenoyl)-sn-glycerol + ATP = 1-(5Z,8Z,11Z,14Z-eicosatetraenoyl)-sn-glycero-3-phosphate + ADP + H(+) [RHEA:43328]
  a monoacylglycerol + ATP = a monoacyl-sn-glycero-3-phosphate + ADP + H(+) [RHEA:19293]
  1-hexadecanoyl-sn-glycerol + ATP = 1-hexadecanoyl-sn-glycero-3-phosphate + ADP + H(+) [RHEA:43308]
  N-(hexanoyl)sphing-4-enine + ATP = N-hexanoylsphing-4-enine 1-phosphate + ADP + H(+) [RHEA:43312]
  2-(5Z,8Z,11Z,14Z-eicosatetraenoyl)-glycerol + ATP = 2-(5Z,8Z,11Z,14Z-eicosatetraenoyl)-sn-glycero-3-phosphate + ADP + H(+) [RHEA:43316]
